Organism: Salmo salar. Proteins placed by automatic annotation (unreviewed entries).

Sub-pathway: isocitrate from oxaloacetate
Step 1 of 2: citrate synthase (unknown stereospecificity) (EC 2.3.3.16); citrate (Si)-synthase (EC 2.3.3.1). Genes: cs (A0A1S3LL15), LOC106572524 (A0A1S3MGM4), LOC106583348 (A0A1S3P5N2)
  oxaloacetate + acetyl-CoA + H2O = citrate + CoA + H(+) [RHEA:16845]
Step 2 of 2: aconitate hydratase (EC 4.2.1.3). Genes: LOC106589533 (A0A1S3Q538), LOC106601239 (A0A1S3R8S7), LOC106607160 (A0A1S3S4I1), LOC106609344 (A0A1S3SGT2)
  citrate = D-threo-isocitrate [RHEA:10336]

Sub-pathway: succinate from succinyl-CoA (ligase route)
Step 1 of 1: succinate--CoA ligase (ADP-forming) (EC 6.2.1.5). Genes: LOC106582245 (A0A1S3NYZ3), LOC106586493 (A0A1S3PNS2)
  succinate + ATP + CoA = succinyl-CoA + ADP + phosphate [RHEA:17661]
Step 1 of 1: succinate--CoA ligase (ADP-forming) (EC 6.2.1.5); succinate--CoA ligase (GDP-forming) (EC 6.2.1.4). Genes: LOC106602756 (A0A1S3RFI8), LOC106610028 (A0A1S3SJV1)
  succinate + ATP + CoA = succinyl-CoA + ADP + phosphate [RHEA:17661]
  GTP + succinate + CoA = succinyl-CoA + GDP + phosphate [RHEA:22120]
Step 1 of 1: succinate--CoA ligase (GDP-forming) (EC 6.2.1.4). Genes: suclg2 (A0A1S3LD46), LOC106583035 (A0A1S3P3R4)
  GTP + succinate + CoA = succinyl-CoA + GDP + phosphate [RHEA:22120]

Sub-pathway: fumarate from succinate (eukaryal route)
Step 1 of 1: succinate dehydrogenase (EC 1.3.5.1). Genes: sdhb (B5DGH6), DHSB (B5X6P4), LOC106566856 (A0A1S3LIS2), LOC106583101 (A0A1S3P469)
  a quinone + succinate = fumarate + a quinol [RHEA:40523]
  (R)-malate + a quinone = enol-oxaloacetate + a quinol [RHEA:79827]
  (S)-malate + a quinone = enol-oxaloacetate + a quinol [RHEA:79831]
Step 1 of 1: succinate dehydrogenase (EC 1.3.5.1). Genes: sdha (B5DFZ8), LOC106570380 (A0A1S3M4E4)
  a quinone + succinate = fumarate + a quinol [RHEA:40523]
  (R)-malate + a quinone = enol-oxaloacetate + a quinol [RHEA:79827]
  (S)-malate + a quinone = enol-oxaloacetate + a quinol [RHEA:79831]
  a ubiquinone + succinate = a ubiquinol + fumarate [RHEA:13713]
Step 1 of 1: succinate dehydrogenase (EC 1.3.5.1). Genes: DHSB (B5X982), LOC106583101 (A0A1S3P435)
  a quinone + succinate = fumarate + a quinol [RHEA:40523]
  (S)-malate + a quinone = enol-oxaloacetate + a quinol [RHEA:79831]
  (R)-malate + a quinone = enol-oxaloacetate + a quinol [RHEA:79827]
Step 1 of 1: succinate dehydrogenase (EC 1.3.5.1). Genes: DHSA (B5X0X6)
  a quinone + succinate = fumarate + a quinol [RHEA:40523]
  (S)-malate + a quinone = enol-oxaloacetate + a quinol [RHEA:79831]
  (R)-malate + a quinone = enol-oxaloacetate + a quinol [RHEA:79827]
  a ubiquinone + succinate = a ubiquinol + fumarate [RHEA:13713]

Not placed at a step:
Other members. Genes: sdha (A0A1S2X3U9), sdhb (A0A1S2X4B3)

Pathway: tricarboxylic acid cycle (carbohydrate metabolism) in Salmo salar.
